Purine and Pyrimidine Biosynthesis in Amphritea japonica ATCC BAA 1530 JAMM 1866
Subsystem of EMBL GEMs Amphritea japonica ATCC BAA 1530 JAMM 1866, a genome-scale metabolic model of Amphritea japonica ATCC BAA 1530 JAMM 1866. It holds 20 reactions and 24 genes.
The model file names no subsystems; reactions are grouped by the subsystem or pathway that their identifiers have in BiGG, VMH, KEGG or MetaCyc, so a group may be only a fragment of its pathway.

1. Adenylosuccinate synthase (ADSS), EC 6.3.4.4
   L-Aspartate + GTP + IMP → N6-(1,2-Dicarboxyethyl)-AMP + GDP + 2 H+ + Phosphate  (cytosol)
   Genes: WP_019622698.1

2. Adenylsuccinate lyase (ADSL1r), EC 4.3.2.2
   N6-(1,2-Dicarboxyethyl)-AMP ⇌ AMP + Fumarate  (cytosol)
   Genes: WP_019623283.1

3. Adenylosuccinate lyase (ADSL2r), EC 4.3.2.2
   (S)-2-[5-Amino-1-(5-phospho-D-ribosyl)imidazole-4-carboxamido]succinate ⇌ 5-Amino-1-(5-Phospho-D-ribosyl)imidazole-4-carboxamide + Fumarate  (cytosol)
   Genes: WP_019623283.1

4. Phosphoribosylaminoimidazolecarboxamide formyltransferase (AICART), EC 2.1.2.3
   10-Formyltetrahydrofolate + 5-Amino-1-(5-Phospho-D-ribosyl)imidazole-4-carboxamide ⇌ 5-Formamido-1-(5-phospho-D-ribosyl)imidazole-4-carboxamide + 5,6,7,8-Tetrahydrofolate  (cytosol)
   Genes: WP_019623228.1

5. IMP cyclohydrolase (IMPC), EC 3.5.4.10
   H2O + IMP ⇌ 5-Formamido-1-(5-phospho-D-ribosyl)imidazole-4-carboxamide  (cytosol)
   Genes: WP_019623228.1

6. Phosphoribosylglycinamide formyltransferase (GARFT), EC 2.1.2.2
   10-Formyltetrahydrofolate + N1-(5-Phospho-D-ribosyl)glycinamide ⇌ N2-Formyl-N1-(5-phospho-D-ribosyl)glycinamide + H+ + 5,6,7,8-Tetrahydrofolate  (cytosol)
   Genes: WP_019621603.1

7. Phosphoribosylformylglycinamidine synthase (PRFGS), EC 6.3.5.3
   ATP + N2-Formyl-N1-(5-phospho-D-ribosyl)glycinamide + L-Glutamine + H2O → ADP + 2-(Formamido)-N1-(5-phospho-D-ribosyl)acetamidine + L-Glutamate + H+ + Phosphate  (cytosol)
   Genes: WP_019622482.1

8. Phosphoribosylaminoimidazole synthase (PRAIS), EC 6.3.3.1
   ATP + 2-(Formamido)-N1-(5-phospho-D-ribosyl)acetamidine → ADP + 5-amino-1-(5-phospho-D-ribosyl)imidazole + 2 H+ + Phosphate  (cytosol)
   Genes: WP_019621604.1

9. Aspartate carbamoyltransferase (ASPCT), EC 2.1.3.2
   L-Aspartate + Carbamoyl phosphate → N-Carbamoyl-L-aspartate + H+ + Phosphate  (cytosol)
   Genes: WP_019620982.1

10. Dihydroorotase (DHORTS), EC 3.5.2.3
   (S)-Dihydroorotate + H2O ⇌ N-Carbamoyl-L-aspartate + H+  (cytosol)
   Genes: WP_019620192.1 or WP_019620983.1 or WP_019622007.1

11. CTP synthase (glutamine) (CTPS2), EC 6.3.4.2
   ATP + L-Glutamine + H2O + UTP → ADP + CTP + L-Glutamate + 2 H+ + Phosphate  (cytosol)
   Genes: WP_019620732.1

12. Dihydoorotic acid dehydrogenase  irreversible (DHORDi), EC 1.3.99.11
   (S)-Dihydroorotate + O2 → Hydrogen peroxide + Orotate  (cytosol)
   Genes: WP_019621575.1

13. Orotate phosphoribosyltransferase (ORPT), EC 2.4.2.10
   Orotidine 5'-phosphate + Diphosphate ⇌ Orotate + 5-Phospho-alpha-D-ribose 1-diphosphate  (cytosol)
   Genes: WP_019622723.1

14. Glutamine phosphoribosyldiphosphate amidotransferase (GLUPRT), EC 2.4.2.14
   L-Glutamine + H2O + 5-Phospho-alpha-D-ribose 1-diphosphate → L-Glutamate + Diphosphate + 5-Phospho-beta-D-ribosylamine  (cytosol)
   Genes: WP_019622294.1

15. Phosphoribosylglycinamide synthase (PRAGSr), EC 6.3.4.13
   ATP + Glycine + 5-Phospho-beta-D-ribosylamine ⇌ ADP + N1-(5-Phospho-D-ribosyl)glycinamide + H+ + Phosphate  (cytosol)
   Genes: WP_019623229.1

16. IMP dehydrogenase (IMPD), EC 1.1.1.205
   H2O + IMP + NAD+ → H+ + NADH + Xanthosine 5'-phosphate  (cytosol)
   Genes: WP_019619957.1 or WP_019620231.1 or WP_019622475.1

17. GMP synthase (GMPS), EC 6.3.5.2
   ATP + Ammonium + Xanthosine 5'-phosphate → AMP + GMP + 2 H+ + Diphosphate  (cytosol)
   Genes: WP_019620500.1 or WP_083935235.1

18. GMP synthase (GMPS2), EC 6.3.5.2
   ATP + L-Glutamine + H2O + Xanthosine 5'-phosphate → AMP + L-Glutamate + GMP + 2 H+ + Diphosphate  (cytosol)
   Genes: WP_019620500.1 or WP_019622476.1 or WP_019623182.1 or WP_083935235.1

19. Orotidine-5'-phosphate decarboxylase (OMPDC), EC 4.1.1.23
   H+ + Orotidine 5'-phosphate → CO2 + UMP  (cytosol)
   Genes: WP_019622505.1

20. Phosphoribosylaminoimidazolesuccinocarboxamide synthase (PRASCSi), EC 6.3.2.6
   5-amino-1-(5-phospho-D-ribosyl)imidazole-4-carboxylate + L-Aspartate + ATP → (S)-2-[5-Amino-1-(5-phospho-D-ribosyl)imidazole-4-carboxamido]succinate + ADP + H+ + Phosphate  (cytosol)
   Genes: WP_026340122.1

Genes: WP_019623283.1, WP_019622698.1, WP_019623228.1, WP_019620982.1, WP_019620732.1, WP_019621575.1, WP_019620192.1, WP_019620983.1, WP_019622007.1, WP_019621603.1, WP_019622294.1, WP_019620500.1, WP_083935235.1, WP_019622476.1, WP_019623182.1, WP_019619957.1, WP_019620231.1, WP_019622475.1, WP_019622505.1, WP_019622723.1, WP_019623229.1, WP_019621604.1, WP_026340122.1, WP_019622482.1